Pathway: Base excision repair - Actinia tenebrosa (Australian red waratah sea anemone)
KEGG pathway aten03410
Organism: Actinia tenebrosa (Australian red waratah sea anemone) (Eukaryotes > Animals > other Eumetazoa > Cnidarians)
Projected from a reference pathway through KEGG orthologs, so not all of it need apply to this organism.
Class: Genetic Information Processing > Replication and repair

## Genes
  116303465: N-glycosylase/DNA lyase-like [K03660; EC 3.2.2.-, 4.2.99.18]
  116308761: endonuclease III-like protein 1 [K10773; EC 3.2.2.-, 4.2.99.18]
  116288627: endonuclease 8-like 1 [K10567; EC 3.2.2.-, 4.2.99.18]
  116307371: uncharacterized protein LOC116307371 [K03648; EC 3.2.2.27]
  116303265: single-strand selective monofunctional uracil DNA glycosylase-like [K10800; EC 3.2.2.-]
  116288833: adenine DNA glycosylase-like [K03575; EC 3.2.2.31]
  116291203: uncharacterized protein LOC116291203 [K03652; EC 3.2.2.21]
  116302537: methyl-CpG-binding domain protein 4-like [K10801; EC 3.2.2.-]
  116303599: uncharacterized protein LOC116303599 [K10771; EC 3.1.11.2]
  116295790: bifunctional polynucleotide phosphatase/kinase-like isoform X1 [K08073; EC 3.1.3.32, 2.7.1.78]
  116292724: tyrosyl-DNA phosphodiesterase 1-like [K10862; EC 3.1.4.-]
  116302550: DNA polymerase beta-like isoform X1 [K02330; EC 2.7.7.7, 4.2.99.-]
  116287104: DNA polymerase lambda-like [K03512; EC 2.7.7.7, 4.2.99.-]
  116301728: poly [ADP-ribose] polymerase 1-like [K24070; EC 2.4.2.30]
  116286293: protein mono-ADP-ribosyltransferase PARP4-like isoform X1 [K10798; EC 2.4.2.-]
  116300988: LOW QUALITY PROTEIN: poly [ADP-ribose] polymerase 2-like [K10798, K28005; EC 2.4.2.-, 2.4.2.30]
  116292090: uncharacterized protein LOC116292090 [K07759; EC 3.2.1.143]
  116308615: poly(ADP-ribose) glycohydrolase-like [K07759; EC 3.2.1.143]
  116292021: ADP-ribose glycohydrolase ARH3-like [K11687; EC 3.2.1.143]
  116290334: uncharacterized protein LOC116290334 [K10803]
  116291143: DNA repair protein XRCC1-like [K10803]
  116293888: DNA polymerase subunit gamma-1-like [K02332; EC 2.7.7.7]
  116300697: DNA polymerase subunit gamma-2, mitochondrial-like [K02333]
  116292411: DNA ligase 3-like [K10776; EC 6.5.1.1]
  116286498: DNA polymerase delta catalytic subunit-like [K02327; EC 2.7.7.7]
  116288726: DNA polymerase delta subunit 2-like [K02328]
  116289648: DNA polymerase delta subunit 4-like [K03505]
  116302507: DNA polymerase epsilon catalytic subunit A-like [K02324; EC 2.7.7.7]
  116306280: DNA polymerase epsilon subunit 2-like [K02325; EC 2.7.7.7]
  116304953: DNA polymerase epsilon subunit 3-like [K02326; EC 2.7.7.7]
  116288471: DNA polymerase epsilon subunit 4-like [K03506; EC 2.7.7.7]
  116290834: proliferating cell nuclear antigen-like [K04802]
  116307909: replication factor [K10754]
